Coenzyme A biosynthesis in Corynebacterium sphenisci DSM 44792

Class: Cofactor biosynthesis. Proteins placed by automatic annotation (unreviewed entries).

Sub-pathway: CoA from (R)-pantothenate
Step 1 of 5: pantothenate kinase (EC 2.7.1.33). Genes: coaA (CSPHI_08990, A0A1L7CZ12)
  (R)-pantothenate + ATP = (R)-4'-phosphopantothenate + ADP + H(+) [RHEA:16373]
Step 3 of 5: phosphopantothenoylcysteine decarboxylase (EC 4.1.1.36); phosphopantothenate--cysteine ligase (CTP) (EC 6.3.2.5). Genes: coaBC (CSPHI_06290, A0A1L7CXW5)
  N-[(R)-4-phosphopantothenoyl]-L-cysteine + H(+) = (R)-4'-phosphopantetheine + CO2 [RHEA:16793]
  (R)-4'-phosphopantothenate + L-cysteine + CTP = N-[(R)-4-phosphopantothenoyl]-L-cysteine + CMP + diphosphate + H(+) [RHEA:19397]
Step 4 of 5: pantetheine-phosphate adenylyltransferase (EC 2.7.7.3). Genes: coaD (CSPHI_04825, A0A1L7CX70)
  (R)-4'-phosphopantetheine + ATP + H(+) = 3'-dephospho-CoA + diphosphate [RHEA:19801]
Step 5 of 5: dephospho-CoA kinase (EC 2.7.1.24). Genes: coaE (CSPHI_07255, A0A1L7CYK7)
  3'-dephospho-CoA + ATP = ADP + CoA + H(+) [RHEA:18245]
